Valine degradation

Organism: Olea europaea
Source: Plant Reactome R-OEU-1119479; GO: L-valine catabolic process (GO:0006574)

Inferred computationally, by protein orthology, from the curated rice pathway; names of forms and residue numbers follow that pathway's proteins.

Part of: Amino acid catabolism

Steps in order:

(1) Conversion of L-Val to KIV
Inputs: 2OG + L-Val
Outputs: KIV + L-Glu
Compartment: mitochondrial matrix
Catalysed by: OE9A039853, branched-chain-amino-acid:2-oxoglutarate transaminase activity (EC 2.6.1.42)
Where:
  2OG = 2-oxoglutarate(2-)
  L-Val = L-valine zwitterion
  KIV = 3-methyl-2-oxobutanoate
  L-Glu = L-glutamate(1-)
Leads to: step 2

(2) Conversion of KIV to ISB-CoA
Inputs: CoA-SH + KIV + NAD+
Outputs: CO2 + ISB-CoA + NADH
Compartment: mitochondrial matrix
Catalysed by: 2-oxoisovalerate dehydrogenase, obsolete branched-chain alpha-keto acid dehydrogenase activity (EC 1.2.1.25)
Where:
  CoA-SH = coenzyme A(4-)
  ISB-CoA = isobutyryl-CoA(4-)
  2-oxoisovalerate dehydrogenase = complex of Homologues of 2-oxoisovalerate dehydrogenase alpha subunit, OE9A007461
  Homologues of 2-oxoisovalerate dehydrogenase alpha subunit = any of OE9A071879, OE9A113391
Leads to: step 3

(3) Conversion of ISB-CoA to MACR-CoA
Inputs: FAD + ISB-CoA
Outputs: FADH2 + MACR-CoA
Compartment: mitochondrial matrix
Catalysed by: OE9A047153, 3-methylbutanoyl-CoA dehydrogenase activity (EC 1.3.8.4)
Where:
  MACR-CoA = methacrylyl-CoA(4-)
Leads to: step 4

(4) Conversion of MACR-CoA to 3-hydroxy-isobutyryl-CoA
Inputs: H2O + MACR-CoA
Outputs: 3-hydroxy-isobutyryl-CoA
Compartment: mitochondrial matrix
Catalysed by: OE9A013424, enoyl-CoA hydratase activity (EC 4.2.1.17)
Where:
  3-hydroxy-isobutyryl-CoA = 3-hydroxy-2-methylpropanoyl-CoA
Leads to: step 5

(5) Conversion of 3-hydroxy-isobutyryl-CoA to 3-hydroxy-isobutyrate
Inputs: H2O + 3-hydroxy-isobutyryl-CoA
Outputs: 3-hydroxy-isobutyrate + CoA-SH
Compartment: mitochondrial matrix
Catalysed by: OE9A008233, 3-hydroxyisobutyryl-CoA hydrolase activity (EC 3.1.2.4)
Where:
  3-hydroxy-isobutyrate = 3-hydroxyisobutyric acid
Leads to: step 6

(6) Conversion of 3-hydroxy-isobutyrate to methylmalonate-semialdehyde
Inputs: 3-hydroxy-isobutyrate + NAD+
Outputs: NADH + methylmalonate-semialdehyde
Compartment: mitochondrial matrix
Catalysed by: OE9A060754 [mitochondrial inner membrane], 3-hydroxyisobutyrate dehydrogenase activity (EC 1.1.1.31)
Where:
  methylmalonate-semialdehyde = (S)-methylmalonate semialdehyde
Leads to: step 7

(7) Conversion of methylmalonate-semialdehyde to Propionyl-CoA
Inputs: methylmalonate-semialdehyde + CoA-SH + NAD+
Outputs: PROP-CoA + CO2 + NADH
Compartment: mitochondrial matrix
Catalysed by: Homologues of Methylmalonate-semialdehyde dehydrogenase, methylmalonate-semialdehyde dehydrogenase (acylating, NAD+) activity (EC 1.2.1.27)
Where:
  PROP-CoA = propionyl-CoA(4-)
  Homologues of Methylmalonate-semialdehyde dehydrogenase = any of OE9A030977, OE9A065615, OE9A025645, OE9A088138, OE9A067267

Genes (13): OE9A007461, OE9A008233, OE9A013424, OE9A025645, OE9A030977, OE9A039853, OE9A047153, OE9A060754, OE9A065615, OE9A067267, OE9A071879, OE9A088138, OE9A113391